Vesicle trafficking > retrograde trafficking > vesicle tethering > COG tethering complex > component COG7
Zea mays, MapMan bin assignment (MapMan store resource 537)

Identifier: 22.2.3.1.7
Parent bin: Vesicle trafficking > retrograde trafficking > vesicle tethering > COG tethering complex

Genes assigned to this bin (1):
- LOC100193995 (oligomeric Golgi complex component-related protein)
